A KEGG organism pathway
Organism: Streptomyces griseofuscus (Prokaryotes > Bacteria > Actinomycetota > Streptomyces)
The steps and any description are KEGG's general ones. This genome's genes are matched to them by orthology.

Reactions
  Acetyl-CoA => Malonyl-CoA. ATP + Acetyl-CoA + HCO3- <=> ADP + Orthophosphate + Malonyl-CoA (R00742, EC 6.4.1.2). Catalysed by acetyl-CoA/propionyl-CoA/long-chain acyl-CoA carboxylase, biotin carboxylase, biotin carboxyl carrier protein: HEP81_03050.
  Malonyl-CoA + Acyl-carrier protein => Malonyl-[acyl-carrier protein]. Malonyl-CoA + Acyl-carrier protein <=> CoA + Malonyl-[acyl-carrier protein] (R01626, EC 2.3.1.39). Catalysed by [acyl-carrier-protein] S-malonyltransferase: HEP81_00648, HEP81_02290, HEP81_05360.
  Long-chain trans-2-enoyl-[acyl-carrier protein] => Long-chain acyl-[acyl-carrier protein]. Long-chain acyl-[acyl-carrier protein] + NAD+ <=> Long-chain trans-2-enoyl-[acyl-carrier protein] + NADH + H+ (R13261, EC 1.3.1.118). Catalysed by meromycolic acid enoyl-[acyl-carrier protein] reductase: fabI (HEP81_02093), HEP81_05958.
  Very-long-chain trans-2-enoyl-[acyl-carrier protein] => Very-long-chain acyl-[acyl-carrier protein]. Very-long-chain acyl-[acyl-carrier protein] + NAD+ <=> Very-long-chain trans-2-enoyl-[acyl-carrier protein] + NADH + H+ (R13265, EC 1.3.1.118). Catalysed by meromycolic acid enoyl-[acyl-carrier protein] reductase: fabI, HEP81_05958.
  Ultra-long-chain mono-unsaturated trans-2-enoyl-[acyl-carrier protein] => Ultra-long-chain mono-unsaturated acyl-[acyl-carrier protein]. Ultra-long-chain mono-unsaturated acyl-[acyl-carrier protein] + NAD+ <=> Ultra-long-chain mono-unsaturated trans-2-enoyl-[acyl-carrier protein] + NADH + H+ (R13269, EC 1.3.1.118). Catalysed by meromycolic acid enoyl-[acyl-carrier protein] reductase: fabI, HEP81_05958.
  Ultra-long-chain di-unsaturated trans-2-enoyl-[acyl-carrier protein] => Ultra-long-chain di-unsaturated acyl-[acyl-carrier protein]. Ultra-long-chain di-unsaturated acyl-[acyl-carrier protein] + NAD+ <=> Ultra-long-chain di-unsaturated trans-2-enoyl-[acyl-carrier protein] + NADH + H+ (R13273, EC 1.3.1.118). Catalysed by meromycolic acid enoyl-[acyl-carrier protein] reductase: fabI, HEP81_05958.
  Very-long-chain acyl-CoA => Very-long-chain alpha-carboxyacyl-CoA. ATP + Very-long-chain acyl-CoA + HCO3- <=> ADP + Orthophosphate + Very-long-chain alpha-carboxyacyl-CoA (R13256, EC 6.4.1.-). Catalysed by acetyl-CoA/propionyl-CoA/long-chain acyl-CoA carboxylase, biotin carboxylase, biotin carboxyl carrier protein: HEP81_03050; propionyl-CoA/long-chain acyl-CoA carboxylase carboxyl transferase subunit: HEP81_03046; acyl-CoA carboxylase epsilon subunit: HEP81_03047.
  Apo-[acyl-carrier protein] => Acyl-carrier protein. CoA + Apo-[acyl-carrier protein] <=> Adenosine 3',5'-bisphosphate + Acyl-carrier protein (R01625, EC 2.7.8.7). Catalysed by holo-[acyl-carrier protein] synthase: HEP81_03218; enterobactin synthetase component D / holo-[acyl-carrier protein] synthase: HEP81_01231.

Other genes on the map
  /: holo-[acyl-carrier protein] synthase [EC:6.3.2.14 2.7.8.7]
  acpP (HEP81_01089): Acyl carrier protein [K02078]
  HEP81_02089: acyl carrier protein [K02078]
  HEP81_02295: acyl carrier protein [K02078]
  HEP81_05358: acyl carrier protein [K02078]
  HEP81_06476: acyl carrier protein [K02078]
  HEP81_01211: acyl-ACP desaturase [K03921; EC 1.14.19.2, 1.14.19.11, 1.14.19.26]

Compounds on the reference map, across all species
Acetyl-CoA; D-Glucose; Malonyl-CoA; Acyl-carrier protein; alpha,alpha-Trehalose; Malonyl-[acyl-carrier protein]; Long-chain acyl-CoA; Apo-[acyl-carrier protein]; Long-chain acyl-[acyl-carrier protein]; Very-long-chain acyl-CoA; Glucose monomycolate; Very-long-chain alpha-carboxyacyl-CoA; Long-chain 3-oxoacyl-[acyl-carrier protein]; Long-chain (3R)-3-hydroxyacyl-[acyl-carrier protein]; Long-chain trans-2-enoyl-[acyl-carrier protein]; Very-long-chain acyl-[acyl-carrier protein]; Very-long-chain 3-oxoacyl-[acyl-carrier protein]; Very-long-chain (3R)-3-hydroxyacyl-[acyl-carrier protein]; Very-long-chain trans-2-enoyl-[acyl-carrier protein]; Ultra-long-chain mono-unsaturated acyl-[acyl-carrier protein]; Ultra-long-chain mono-unsaturated 3-oxo-fatty acyl-[acyl-carrier protein]; Ultra-long-chain mono-unsaturated (3R)-3-hydroxyacyl-[acyl-carrier protein]; Ultra-long-chain mono-unsaturated trans-2-enoyl-[acyl-carrier protein]; Ultra-long-chain di-unsaturated acyl-[acyl-carrier protein]; Ultra-long-chain di-unsaturated 3-oxo-fatty acyl-[acyl-carrier protein]; Ultra-long-chain di-unsaturated (3R)-3-hydroxyacyl-[acyl-carrier protein]; Ultra-long-chain di-unsaturated trans-2-enoyl-[acyl-carrier protein]; Meromycolic acid; Meromycoloyl-[acp Pks13]; Trehalose mycolic-beta-ketoester; Trehalose monomycolate; Trehalose dimycolate; Mycolic acid; mAGP

Name of this pathway: Mycolic acid biosynthesis - Streptomyces griseofuscus
KEGG pathway sgf00074
Class: Metabolism > Lipid metabolism

Mycolic acids are alpha-alkyl, beta-hydroxy long-chain fatty acids, which are essential components of the cell walls of mycobacteria and related bacteria such as Nocardia and Rhodococcus. The structures of mycolic acids are composed of a meromycolic chain and an alpha-branch. Functional groups and carbon chain lengths vary depending on the genus, species and strain levels of bacteria. Corynebacteria also synthesize mycolic acids, called corynomycolic acids, which are shorter and less modified than mycobacterial mycolic acids. In mycobacteria, the biosynthetic pathway starts with de novo synthesis and elongation of fatty acids by FAS I and FAS II, respectively. FAS II products undergo further elongation, desaturation and modification to produce meromycolic acids, while carboxylation of very-long-chain acyl-CoA further elongated by FAS I yields carboxyacyl-CoA (alpha-branch). Mycolic beta-ketoester formed by condensation of the activated meromycolic chain and the carboxylated acyl chain, upon reduction, leads to the mature mycolate, TMM (trehalose monomycolate). Mycolyltransferase (Ag85) then catalyzes the transfer of a mycolate from TMM to the cell wall arabinogalactan and to other TMMs to form mAGP and TDM (trehalose dimycolate), respectively.

Related pathways
  Fatty acid biosynthesis; Starch and sucrose metabolism
